Organism: Vaccinium macrocarpon
Source: MapMan bin assignment (PLAZA 5.0)

Genes assigned to this bin (1):
- vmacro03342

MapMan bin: Amino acid metabolism > biosynthesis > glutamate family > glutamate-derived amino acids > proline > alternative pathway > ornithine aminotransferase
Identifier: 4.1.1.1.4.2.2
Parent bin: Amino acid metabolism > biosynthesis > glutamate family > glutamate-derived amino acids > proline > alternative pathway
